A KEGG organism pathway
Organism: Celeribacter baekdonensis (Prokaryotes > Bacteria > Alphaproteobacteria > Celeribacter)
Genes are placed on KEGG's reference pathway by orthology. The organism may not use every step.
Only part of this genome's gene assignments is listed here.

## Reactions
4-Maleylacetoacetate <=> 4-Fumarylacetoacetate (R03181, EC 5.2.1.2). Catalysed by maleylacetoacetate isomerase: maiA (DA792_03655).
4-Hydroxyphenylacetate => 3,4-Dihydroxyphenylacetate. 4-Hydroxyphenylacetate + Oxygen + NADH + H+ <=> 3,4-Dihydroxyphenylacetate + NAD+ + H2O (R02698, EC 1.14.14.9). Catalysed by 4-hydroxyphenylacetate 3-hydroxylase, reductase component: DA792_14550.
Succinate semialdehyde => Succinate. Succinate semialdehyde + NAD+ + H2O <=> Succinate + NADH + H+ (R00713, EC 1.2.1.16). Catalysed by succinate-semialdehyde dehydrogenase / glutarate-semialdehyde dehydrogenase: DA792_07670.
Succinate semialdehyde => Succinate. Succinate semialdehyde + NADP+ + H2O <=> Succinate + NADPH + H+ (R00714, EC 1.2.1.16, 1.2.1.79). Catalysed by succinate-semialdehyde dehydrogenase / glutarate-semialdehyde dehydrogenase: DA792_07670.
3,4-Dihydroxyphenylethyleneglycol <=> 3,4-Dihydroxymandelaldehyde. 3,4-Dihydroxyphenylethyleneglycol + NAD+ <=> 3,4-Dihydroxymandelaldehyde + NADH + H+ (R04880, EC 1.1.1.1). Catalysed by S-(hydroxymethyl)glutathione dehydrogenase / alcohol dehydrogenase: DA792_04940.

Name of this pathway: Tyrosine metabolism - Celeribacter baekdonensis
KEGG pathway cbak00350
Class: Metabolism > Amino acid metabolism
